Organism: Cucurbita moschata. Proteins placed by automatic annotation (unreviewed entries).

Sub-pathway: CTP from cytidine
Step 1 of 3: uridine/cytidine kinase (EC 2.7.1.48). Genes: LOC111442753 (A0A6J1F7A2), LOC111452761 (A0A6J1GBZ9)
  uridine + ATP = UMP + ADP + H(+) [RHEA:16825]
  cytidine + ATP = CMP + ADP + H(+) [RHEA:24674]
Step 1 of 3: uridine/cytidine kinase (EC 2.7.1.48). Genes: LOC111435172 (A0A6J1ENM1), LOC111446287 (A0A6J1FJF7)
  cytidine + ATP = CMP + ADP + H(+) [RHEA:24674]
  uridine + ATP = UMP + ADP + H(+) [RHEA:16825]

Pathway: CTP biosynthesis via salvage pathway (pyrimidine metabolism) in Cucurbita moschata.
